Cytokine-cytokine receptor interaction - Cuculus canorus (common cuckoo)
KEGG pathway cuca04060
Organism: Cuculus canorus (common cuckoo) (Eukaryotes > Animals > Birds > other Neoaves)
Genes are placed on KEGG's reference pathway by orthology. The organism may not use every step.
Class: Environmental Information Processing > Signaling molecules and interaction

Cytokines are soluble extracellular proteins or glycoproteins that are crucial intercellular regulators and mobilizers of cells engaged in innate as well as adaptive inflammatory host defenses, cell growth, differentiation, cell death, angiogenesis, and development and repair processes aimed at the restoration of homeostasis. Cytokines are released by various cells in the body, usually in response to an activating stimulus, and they induce responses through binding to specific receptors on the cell surface of target cells. Cytokines can be grouped by structure into different families and their receptors can likewise be grouped.

[Interactions and regulation (reference wiring, genes placed by orthology)]
IL6 activates IL6ST.
104063167 [IFNA] activates the complex of IFNAR2 + IFNAR1.
CCL19 activates ACKR4 and CCR7.
CCL21 activates ACKR4 and CCR7.
104057334 [CCL4]/104057336 [CCL4] activates 104067619 [CCR5]/104067620 [CCR5].
104067474 [IL8]/104067483 [IL8]/128852008 [IL8] activates 104056246 [CXCR2].
IL7 activates the complex of IL7R + IL2RG.
IL12B activates the complex of IL12RB2 + IL12RB1.
128850512 [IFNB] activates the complex of IFNAR2 + IFNAR1.
IFNG activates the complex of IFNGR2 + IFNGR1.
FASLG activates TNFRSF6B and FAS.
TGFB2 is linked to the complex of 104055753 [TGFBR1] + TGFBR2/104068637 [TGFBR2] (relation type not given).
TGFB3 is linked to the complex of 104055753 [TGFBR1] + TGFBR2/104068637 [TGFBR2] and the complex of ACVRL1 + TGFBR2/104068637 [TGFBR2] (relation type not given).
GDF15 is linked to TGFBR2/104068637 [TGFBR2] (relation type not given).
BMP2/104062070 [BMP2]/104067961 [BMP2] activates the complex of BMPR1A + ACVR2A, the complex of BMPR1A + ACVR2B, the complex of BMPR1A + BMPR2, the complex of ACVR2A + BMPR1B, the complex of BMPR1B + ACVR2B and the complex of BMPR2 + BMPR1B.
BMP4 activates the complex of BMPR1A + ACVR2A, the complex of BMPR1A + ACVR2B, the complex of BMPR1A + BMPR2, the complex of ACVR2A + BMPR1B, the complex of BMPR1B + ACVR2B and the complex of BMPR2 + BMPR1B.
GDF5 activates the complex of BMPR1A + ACVR2A, the complex of BMPR1A + ACVR2B, the complex of BMPR1A + BMPR2, the complex of ACVR2A + BMPR1B, the complex of BMPR1B + ACVR2B and the complex of BMPR2 + BMPR1B.
GDF6 activates the complex of BMPR1A + ACVR2A, the complex of BMPR1A + ACVR2B, the complex of BMPR1A + BMPR2, the complex of ACVR2A + BMPR1B, the complex of BMPR1B + ACVR2B and the complex of BMPR2 + BMPR1B.
104057337 [CCL5] activates CCR4 and 104067619 [CCR5]/104067620 [CCR5].
104059792 [IL9] activates the complex of 128853706 [IL9R] + IL2RG.
IL15 activates the complex of IL2RG + IL2RB.
104057926 [IL1B] activates the complex of IL1RAP + 104056642 [IL1R1] and IL1R2.
TNFSF15 activates TNFRSF6B.
TNFSF10 activates 104068597 [TNFRSF10A_B].
GDF2 is linked to the complex of ACVRL1 + ACVR2A and the complex of ACVRL1 + BMPR2 (relation type not given).
BMP10 is linked to the complex of ACVRL1 + ACVR2A and the complex of ACVRL1 + BMPR2 (relation type not given).
INHA is linked to ACVR2A and ACVR2B (relation type not given).
GDF7 activates the complex of BMPR1A + ACVR2A, the complex of BMPR1A + ACVR2B, the complex of BMPR1A + BMPR2, the complex of ACVR2A + BMPR1B, the complex of BMPR1B + ACVR2B and the complex of BMPR2 + BMPR1B.
BMP15 activates the complex of BMPR2 + BMPR1B.
104063897 [CXCL13]/104063898 [CXCL13]/128852014 [CXCL13] activates CXCR5.
CXCL12 activates CXCR4 and ACKR3.
CLCF1 activates the complex of CNTFR + LIFR + IL6ST.
CNTF activates the complex of CNTFR + LIFR + IL6ST.
LIF activates the complex of LIFR + IL6ST.
IL18 activates the complex of IL18RAP + IL18R1.
EDA activates EDAR.
EDA activates EDA2R.
NGF activates NGFR.
GDF10 is linked to the complex of ACVR1B + ACVR2A (relation type not given).
GDF11 is linked to the complex of 104055753 [TGFBR1] + ACVR2A, the complex of 104055753 [TGFBR1] + ACVR2B, the complex of ACVR1B + ACVR2A and the complex of ACVR1B + ACVR2B (relation type not given).
104060873 [IL5] activates the complex of IL5RA + 104065901 [CSF2RB]/104065902 [CSF2RB].
104065696 [IL17A] activates IL17RA.
TNFSF11 activates TNFRSF11B and TNFRSF11A.
104055884 [TNFSF8] activates TNFRSF8.
INHBA is linked to the complex of ACVR1B + ACVR2A and the complex of ACVR1B + ACVR2B (relation type not given).
INHBB is linked to the complex of ACVR1B + ACVR2A, the complex of ACVR1B + ACVR2B, the complex of ACVR1C + ACVR2A and the complex of ACVR1C + ACVR2B (relation type not given).
GDF1 is linked to the complex of ACVR1B + ACVR2A, the complex of ACVR1B + ACVR2B, the complex of ACVR1C + ACVR2A and the complex of ACVR1C + ACVR2B (relation type not given).
104068572 [NODAL] is linked to the complex of ACVR1B + ACVR2A, the complex of ACVR1B + ACVR2B, the complex of ACVR1C + ACVR2A and the complex of ACVR1C + ACVR2B (relation type not given).
MSTN activates the complex of 104055753 [TGFBR1] + ACVR2B and the complex of ACVR1B + ACVR2B.
BMP5 activates the complex of ACVR2A + ACVR1, the complex of ACVR1 + ACVR2B, the complex of BMPR2 + ACVR1, the complex of BMPR1A + ACVR2A, the complex of BMPR1A + ACVR2B, the complex of BMPR1A + BMPR2, the complex of BMPR1B + ACVR2A, the complex of BMPR1B + ACVR2B and the complex of BMPR2 + BMPR1B.
BMP6 activates the complex of ACVR2A + ACVR1, the complex of ACVR1 + ACVR2B, the complex of BMPR2 + ACVR1, the complex of BMPR1A + ACVR2A, the complex of BMPR1A + ACVR2B, the complex of BMPR1A + BMPR2, the complex of BMPR1B + ACVR2A, the complex of BMPR1B + ACVR2B and the complex of BMPR2 + BMPR1B.
BMP7 activates the complex of ACVR2A + ACVR1, the complex of ACVR1 + ACVR2B, the complex of BMPR2 + ACVR1, the complex of BMPR1A + ACVR2A, the complex of BMPR1A + ACVR2B, the complex of BMPR1A + BMPR2, the complex of BMPR1B + ACVR2A, the complex of BMPR1B + ACVR2B and the complex of BMPR2 + BMPR1B.
104060112 [BMP8] activates the complex of ACVR2A + ACVR1, the complex of ACVR1 + ACVR2B, the complex of BMPR2 + ACVR1, the complex of BMPR1A + ACVR2A, the complex of BMPR1A + ACVR2B, the complex of BMPR1A + BMPR2, the complex of BMPR1B + ACVR2A, the complex of BMPR1B + ACVR2B and the complex of BMPR2 + BMPR1B.
104055837 [XCL] activates XCR1.
IL10 activates the complex of IL10RB + IL10RA.
104065688 [IL17F] activates IL17RA.
GDF9 is linked to the complex of ACVR1B + BMPR2 (relation type not given).
104064889 [GH] activates GHR.
PRL/128853733 [PRL] activates PRLR.
THPO activates MPL.
104061881 [IL20] activates the complex of IL20RA + IL20RB and IL20RB.
IL22 activates IL10RB.
IL26 activates the complex of IL20RA + IL10RB.
IL16 activates 104064368 [CD4].
TNFSF13B activates TNFRSF17, TNFRSF13B and 104055532 [TNFRSF13C].
AMH is linked to ACVR1 and BMPR1A (relation type not given).
CSF3 activates CSF3R.
104067396 [IFNL2_3] activates IL10RB.
CSF1 activates CSF1R.

[Genes]
EDA (104054331): ectodysplasin-A isoform X1 [K05480]
EDA2R (104054338): tumor necrosis factor receptor superfamily member 27 isoform X1 [K05163]
CCR7 (104054426): C-C chemokine receptor type 7 [K04182]
CCR10 (104054469): C-C chemokine receptor type 10 [K04185]
INHA (104054514): inhibin alpha chain [K05500]
IL31RA (104054784): interleukin-31 receptor subunit alpha isoform X1 [K22630]
IL6ST (104054806): interleukin-6 receptor subunit beta [K05060]
IL17D (104055320): interleukin-17D [K05492]
BMP2 (104055437): bone morphogenetic protein 2 [K21283]
104055532: uncharacterized protein LOC104055532 isoform X1 [K05151]
TNFRSF4 (104055586): tumor necrosis factor receptor superfamily member 4 isoform X1 [K05142]
TNFRSF18 (104055618): tumor necrosis factor receptor superfamily member 18 [K05154]
TGFB3 (104055683): transforming growth factor beta-3 proprotein [K13377]
104055753: LOW QUALITY PROTEIN: TGF-beta receptor type-1 [K04674; EC 2.7.11.30]
104055837: C motif chemokine [K05507]
TNFRSF1A (104055867): tumor necrosis factor receptor superfamily member 1A [K03158]
TNFSF15 (104055883): tumor necrosis factor ligand superfamily member 15 [K05478]
104055884: tumor necrosis factor ligand superfamily member 8 [K05471]
IL17RA (104055900): interleukin-17 receptor A isoform X1 [K05164]
LIF (104056146): leukemia inhibitory factor isoform X1 [K05419]
ACVR1 (104056184): activin receptor type-1 isoform X1 [K04675; EC 2.7.11.30]
ACVR1C (104056185): activin receptor type-1C isoform X1 [K13568; EC 2.7.11.30]
104056246: C-X-C chemokine receptor type 2-like [K05050]
IL20RA (104056254): interleukin-20 receptor subunit alpha isoform X1 [K05136]
IFNGR1 (104056256): interferon gamma receptor 1 [K05132]
CCR6 (104056493): C-C chemokine receptor type 6 [K04181]
TNFSF11 (104056514): tumor necrosis factor ligand superfamily member 11 [K05473]
CNTFR (104056546): ciliary neurotrophic factor receptor subunit alpha [K05059]
CCL21 (104056547): C-C motif chemokine 21 [K16062]
IL11RA (104056575): interleukin-11 receptor subunit alpha isoform X1 [K05056]
CCL19 (104056576): C-C motif chemokine 19 [K05512]
EDAR (104056627): tumor necrosis factor receptor superfamily member EDAR isoform X3 [K05162]
IL18RAP (104056638): interleukin-18 receptor accessory protein [K05174]
IL18R1 (104056639): interleukin-18 receptor 1 isoform X1 [K05173]
IL33R (104056640): interleukin-1 receptor-like 1 isoform X1 [K05171]
104056641: interleukin 1 receptor-like 2 [K05172]
104056642: interleukin-1 receptor type 1 [K04386]
IL1R2 (104056690): interleukin-1 receptor type 2 isoform X1 [K04387]
GDF6 (104056779): growth/differentiation factor 6 [K20012]
ACVR2B (104056984): activin receptor type-2B [K13596; EC 2.7.11.30]
TNFRSF21 (104057114): tumor necrosis factor receptor superfamily member 21 [K05157]
GDF7 (104057118): growth/differentiation factor 7 [K20013]
104057334: C-C motif chemokine 4 [K12964]
104057336: C-C motif chemokine 4 [K12964]
104057337: C-C motif chemokine 5 [K12499]
BMP4 (104057425): bone morphogenetic protein 4 [K04662]
ACVR2A (104057544): activin receptor type-2A isoform X2 [K04670; EC 2.7.11.30]
MPL (104057563): thrombopoietin receptor [K05082]
THPO (104057873): thrombopoietin [K06854]
104057926: interleukin 1 beta [K04519]
ACVRL1 (104057933): serine/threonine-protein kinase receptor R3 [K13594; EC 2.7.11.30]
ACVR1B (104057934): activin receptor type-1B [K13567; EC 2.7.11.30]
BMPR2 (104058315): bone morphogenetic protein receptor type-2 [K04671; EC 2.7.11.30]
MSTN (104058331): growth/differentiation factor 8 [K05497]
FASLG (104058367): tumor necrosis factor ligand superfamily member 6 [K04389]
TNFRSF17 (104058775): tumor necrosis factor receptor superfamily member 17 [K05153]
CSF1 (104059003): macrophage colony-stimulating factor 1 isoform X1 [K05453]
CXCL14 (104059117): C-X-C motif chemokine 14 [K10033]
CSF1R (104059455): macrophage colony-stimulating factor 1 receptor [K05090; EC 2.7.10.1]
OSMR (104059667): oncostatin-M-specific receptor subunit beta [K05057]
LIFR (104059668): leukemia inhibitory factor receptor [K05058]
104059792: interleukin 9 [K05432]
IL16 (104059995): pro-interleukin-16 isoform X1 [K22628]
104060112: bone morphogenetic protein 8 [K16622]
BMP15 (104060523): bone morphogenetic protein 15 [K05498]
TNFRSF8 (104060562): tumor necrosis factor receptor superfamily member 8 isoform X1 [K05145]
GDF9 (104060586): growth/differentiation factor 9 [K22673]
104060604: tumor necrosis factor receptor superfamily member 1B [K05141]
CD40LG (104060677): CD40 ligand isoform X1 [K03161]
TNFRSF6B (104060818): tumor necrosis factor receptor superfamily member 6B [K05143]
104060873: interleukin 5 [K05428]
BMPR1B (104060908): bone morphogenetic protein receptor type-1B isoform X3 [K13578; EC 2.7.11.30]
AMH (104060922): muellerian-inhibiting factor [K04665]
IL12RB1 (104060991): LOW QUALITY PROTEIN: interleukin-12 receptor subunit beta-1 [K05063]
IL17C (104061306): interleukin-17C isoform X1 [K05491]
IL22 (104061358): interleukin-22 [K05445]
IFNG (104061369): interferon gamma [K04687]
IL10 (104061860): interleukin-10 [K05443]
104061881: interleukin 20 [K22667]
CNTF (104062067): ciliary neurotrophic factor [K05420]
104062070: bone morphogenetic protein 2 [K21283]
PRL (104062135): prolactin [K05439]
BMP6 (104062146): bone morphogenetic protein 6 [K16620]
TNFRSF13B (104062502): tumor necrosis factor receptor superfamily member 13B [K05150]
GHR (104062812): growth hormone receptor isoform X1 [K05080]
IL12B (104062908): interleukin-12 subunit beta isoform X2 [K05425]
TNFSF13B (104062978): tumor necrosis factor ligand superfamily member 13B [K05476]
104063167: interferon alpha [K05414]
GDF5 (104063216): growth/differentiation factor 5 [K04664]
TNFSF10 (104063347): tumor necrosis factor ligand superfamily member 10 isoform X1 [K04721]
CLCF1 (104063357): cardiotrophin-like cytokine factor 1 isoform X1 [K05421]
IL1RAP (104063466): interleukin-1 receptor accessory protein isoform X1 [K04723]
IL5RA (104063622): interleukin-5 receptor subunit alpha isoform X1 [K05067]
IL13RA1 (104063685): interleukin-13 receptor subunit alpha-1 [K05076]
CRLF2 (104063719): cytokine receptor-like factor 2 [K05078]
104063742: granulocyte-macrophage colony-stimulating factor receptor subunit alpha isoform X1 [K05066]
104063743: granulocyte-macrophage colony-stimulating factor receptor subunit alpha isoform X1 [K05066]
PRLR (104063839): prolactin receptor isoform X1 [K05081]
IL7R (104063845): interleukin-7 receptor subunit alpha isoform X1 [K05072]
104063897: C-X-C motif chemokine 13 [K10032]
104063898: C-X-C motif chemokine 13 [K10032]
INHBC (104063985): inhibin beta C chain [K22688]
104063987: inhibin beta E chain [K22689]
TNFRSF19 (104064152): tumor necrosis factor receptor superfamily member 19 [K05155]
RELT (104064210): tumor necrosis factor receptor superfamily member 19L [K05156]
RELL1 (104064271): RELT-like protein 1 [K26541]
104064368: T-cell surface glycoprotein CD4 isoform X1 [K06454]
IL10RB (104064759): interleukin-10 receptor subunit beta [K05135]
IFNAR2 (104064760): interferon alpha/beta receptor 2 isoform X1 [K05131]
IFNGR2 (104064789): interferon gamma receptor 2 [K05133]
IFNAR1 (104064790): interferon alpha/beta receptor 1 isoform X1 [K05130]
TGFB2 (104064807): transforming growth factor beta-2 proprotein [K13376]
104064889: growth hormone [K05438]
104065023: interleukin-2 receptor subunit alpha [K05068]
IL21R (104065041): interleukin-21 receptor isoform X1 [K05075]
IL4R (104065050): interleukin-4 receptor subunit alpha [K05071]
BMPR1A (104065077): bone morphogenetic protein receptor type-1A [K04673; EC 2.7.11.30]
CXCR4 (104065224): C-X-C chemokine receptor type 4 [K04189]
BMP5 (104065317): bone morphogenetic protein 5 isoform X1 [K04663]
CSF3R (104065363): granulocyte colony-stimulating factor receptor [K05061]
BMP10 (104065404): bone morphogenetic protein 10 [K22670]
104065688: interleukin 17F [K05494]
104065696: interleukin 17A [K05489]
RELL2 (104065771): RELT-like protein 2 isoform X1 [K26541]
GDF1 (104065832): embryonic growth/differentiation factor 1 [K05495]
GDF15 (104065840): growth/differentiation factor 15 [K05504]
IL2RB (104065861): interleukin-2 receptor subunit beta [K05069]
104065901: cytokine receptor common subunit beta [K04738]
104065902: LOW QUALITY PROTEIN: cytokine receptor common subunit beta-like [K04738]
INHBA (104065942): inhibin beta A chain [K04667]
BMP7 (104065979): bone morphogenetic protein 7 [K16621]
CXCR5 (104066076): C-X-C chemokine receptor type 5 [K04190]
TNFRSF11B (104066188): tumor necrosis factor receptor superfamily member 11B isoform X2 [K05148]
IL20RB (104066405): interleukin-20 receptor subunit beta isoform X1 [K05137]
IL15 (104066451): interleukin-15 isoform X1 [K05433]
LEPR (104066564): leptin receptor isoform X1 [K05062]
IL12RB2 (104066593): interleukin-12 receptor subunit beta-2 isoform X1 [K05064]
TNFRSF11A (104066954): tumor necrosis factor receptor superfamily member 11A isoform X1 [K05147]
NGF (104067075): beta-nerve growth factor isoform X1 [K02582]
IL18 (104067218): interleukin-18 [K05482]
ACKR3 (104067376): atypical chemokine receptor 3 [K04304]
104067396: interferon lambda 2/3 [K22669]
104067474: interleukin 8 [K10030]
104067483: interleukin 8 [K10030]
TGFBR2 (104067611): TGF-beta receptor type-2 [K04388; EC 2.7.11.30]
XCR1 (104067618): chemokine XC receptor 1 [K04193]
104067619: C-C chemokine receptor type 5 [K04180]
104067620: C-C chemokine receptor type 5 [K04180]
ACKR4 (104067627): LOW QUALITY PROTEIN: atypical chemokine receptor 4 [K04186]
CCR9 (104067644): C-C chemokine receptor type 9 [K04184]
104067646: C-C chemokine receptor type 8 [K04183]
INHBB (104067711): inhibin beta B chain [K22687]
GDF2 (104067887): growth/differentiation factor 2 [K05503]
CSF3 (104067905): granulocyte colony-stimulating factor [K05423]
FAS (104067957): tumor necrosis factor receptor superfamily member 6 isoform X1 [K04390]
CXCL12 (104067960): stromal cell-derived factor 1 isoform X1 [K10031]
104067961: bone morphogenetic protein 2 [K21283]
GDF10 (104067970): growth/differentiation factor 10 [K22674]
IL6 (104068044): interleukin-6 [K05405]
IL7 (104068116): interleukin-7 isoform X1 [K05431]
NGFR (104068265): tumor necrosis factor receptor superfamily member 16 [K02583]
104068572: nodal [K04666]
104068597: tumor necrosis factor receptor superfamily member 10A [K04722]
GDF11 (104068632): growth/differentiation factor 11 [K22679]
104068637: TGF-beta receptor type-2 [K04388; EC 2.7.11.30]
IL17B (104068746): interleukin-17B [K05490]
IL10RA (104068809): interleukin-10 receptor subunit alpha isoform X1 [K05134]
CX3CR1 (104068845): CX3C chemokine receptor 1 isoform X2 [K04192]
CCR4 (104068846): C-C chemokine receptor type 4 [K04179]
104068856: C-C chemokine receptor type 8 [K04183]
IL2RG (104069038): cytokine receptor common subunit gamma [K05070]
128850512: interferon beta [K05415]
128852008: interleukin 8 [K10030]
128852014: C-X-C motif chemokine 13 [K10032]
128853706: interleukin-9 receptor-like isoform X1 [K05073]
128853733: prolactin [K05439]
IL26 (128854165): interleukin-26 [K05446]
